Phenylacetate degradation in Afipia massiliensis

Class: Aromatic compound metabolism. Proteins placed by automatic annotation (unreviewed entries).

Member: phenylacetate--CoA ligase (EC 6.2.1.30). Genes: paaF (YH63_018165, A0A4U6BU33)
  2-phenylacetate + ATP + CoA = phenylacetyl-CoA + AMP + diphosphate [RHEA:20956]
